A KEGG organism pathway
Organism: Oryctolagus cuniculus (rabbit) (Eukaryotes > Animals > Mammals > Lagomorpha)
Projected from a reference pathway through KEGG orthologs, so not all of it need apply to this organism.

Interactions and regulation (reference wiring, genes placed by orthology):
- Key: -> activation, -| inhibition, => induced expression, =| repressed expression, --- binding, -+- dissociation, ..> indirect effect, -/- lost interaction, ... state change.
- TLR1 --- TLR2
- TLR2 -> RAC1; the complex of MYD88 + TOLLIP + TIRAP
- RAC1 -> PIK3CA group (PIK3CA, PIK3CB, PIK3CD, PIK3R3, PIK3R1)
- PIK3CA group -> AKT2/AKT3/AKT1 (indirect effect)
- AKT2/AKT3/AKT1 -> NFKB1/RELA (indirect effect)
- NFKB1/RELA => TNF; IL1B; IL6; IL12A/IL12B; CXCL8; CCL5; CCL3; CCL4
- LY96 --- TLR4
- TLR4 -> MYD88; TICAM2
- MYD88 -> the complex of IRAK1 + IRAK4
- the complex of IRAK1 + IRAK4 -> TRAF6
- TRAF6 -> MAP3K7; IRF5
- MAP3K7 -> IKBKB; MAP2K3/MAP2K6; MAP2K4/MAP2K7 (phosphorylation)
- IKBKB phosphorylates NFKBIA
- NFKBIA -| NFKB1/RELA
- MAP2K4/MAP2K7 phosphorylates MAPK10/MAPK9/MAPK8
- MAPK10/MAPK9/MAPK8 phosphorylates FOS/JUN
- FOS/JUN => TNF; IL1B; IL6; IL12A/IL12B; CXCL8; CCL5; CCL3; CCL4
- MAP2K3/MAP2K6 phosphorylates MAPK14 group (MAPK14, MAPK13, MAPK12, MAPK11)
- MAPK14 group -> FOS/JUN
- IRF5 => TNF; IL1B; IL6; IL12A/IL12B; CXCL8; CCL5; CCL3; 100353390 [IFNA] group (100353390 [IFNA], 100354654 [IFNA], 100355669 [IFNA], 100355912 [IFNA], 100356419 [IFNA], 100356678 [IFNA], 100357194 [IFNA], 100357708 [IFNA]); IFNB1
- IRF5 is linked to CCL4 (relation type not given)
- TLR6 --- TLR2
- CD14 -> TLR4
- the complex of MYD88 + TIRAP -> TRAF6
- TAB1 --- TAB2; MAP3K7
- the complex of IKBKB + CHUK + IKBKG -> NFKB1
- TLR5 -> MYD88
- the complex of TRAF6 + RIPK1 -> MAP3K7
- RIPK1 -| TRAF6
- MAP3K8 -| NFKB1
- MAP3K8 phosphorylates MAP2K1/127489461 [MAP2K1]
- MAP2K1/127489461 [MAP2K1] phosphorylates MAPK1/MAPK3
- MAPK1/MAPK3 -> FOS/JUN
- MYD88 -> IRAK1
- TRAF3 -> the complex of TBK1 + IKBKE
- the complex of TBK1 + IKBKE -> IRF3 (phosphorylation)
- IRF3 => CD40; CD80; CD86; IFNB1; CXCL10; CXCL11; CXCL9
- IRAK4 --- TRAF6
- IRAK4 -> IRAK1 (phosphorylation)
- 100353390 [IFNA] group -> IFNAR1/IFNAR2
- IFNAR1/IFNAR2 -> JAK1; TYK2
- TYK2 -> the complex of IRF9 + STAT2/127491150 [STAT2] + STAT1/127488928 [STAT1]
- the complex of IRF9 + STAT2/127491150 [STAT2] + STAT1/127488928 [STAT1] => CXCL10; CXCL11
- JAK1 -> the complex of IRF9 + STAT2/127491150 [STAT2] + STAT1/127488928 [STAT1]
- IFNB1 -> IFNAR1/IFNAR2
- STAT1/127488928 [STAT1] => CXCL9

Genes:
- IL6 (100008733): interleukin 6 [K05405]
- JUN (100008856): Jun proto-oncogene, AP-1 transcription factor subunit [K04448]
- SPP1 (100008982): secreted phosphoprotein 1 [K06250]
- CD14 (100008983): CD14 molecule [K04391]
- CCL4 (100008984): chemokine (C-C motif) ligand 4 [K12964]
- IL1B (100008990): interleukin 1 beta [K04519]
- CD86 (100008999): T-lymphocyte activation antigen CD86 precursor [K05413]
- TLR3 (100009024): toll-like receptor 3 precursor [K05401]
- TNF (100009088): tumor necrosis factor [K03156]
- LBP (100009124): lipopolysaccharide binding protein [K05399]
- CXCL8 (100009129): C-X-C motif chemokine ligand 8 [K10030]
- MAP2K1 (100009316): mitogen-activated protein kinase kinase 1 [K04368; EC 2.7.12.2]
- CTSK (100009334): cathepsin K precursor [K01371; EC 3.4.22.38]
- CD80 (100009377): T-lymphocyte activation antigen CD80 precursor [K05412]
- TLR4 (100009497): toll like receptor 4 [K10160]
- TLR2 (100009578): toll like receptor 2 [K10159]
- LY96 (100009589): lymphocyte antigen 96 [K05400]
- IKBKG (100328905): inhibitor of nuclear factor kappa [K07210]
- PIK3CA (100337822): phosphatidylinositol-4,5-bisphosphate 3-kinase catalytic subunit alpha [K00922; EC 2.7.1.153]
- MAPK10 (100337999): mitogen-activated protein kinase 10 [K04440; EC 2.7.11.24]
- IFNAR2 (100338097): interferon alpha and beta receptor subunit 2 [K05131]
- FOS (100338345): Fos proto-oncogene, AP-1 transcription factor subunit [K04379]
- IFNAR1 (100338604): interferon alpha and beta receptor subunit 1 [K05130]
- TIRAP (100338708): TIR domain containing adaptor protein [K05403]
- RAC1 (100339873): ras-related C3 botulinum toxin substrate 1 (rho family, small GTP binding protein Rac1) [K04392]
- MAP2K3 (100339953): mitogen-activated protein kinase kinase 3 [K04432; EC 2.7.12.2]
- CXCL11 (100340593): C-X-C motif chemokine ligand 11 [K12672]
- MYD88 (100340811): myeloid differentiation primary response 88 [K04729]
- IRAK4 (100341605): interleukin 1 receptor associated kinase 4 [K04733; EC 2.7.11.1]
- MAPK14 (100341695): mitogen-activated protein kinase 14 [K04441; EC 2.7.11.24]
- TAB2 (100342249): TGF-beta activated kinase 1/MAP3K7 binding protein 2 [K04404]
- MAPK9 (100342664): mitogen-activated protein kinase 9 [K04440; EC 2.7.11.24]
- AKT2 (100342852): AKT serine/threonine kinase 2 [K04456; EC 2.7.11.1]
- IFNB1 (100342931): interferon beta 1 [K05415]
- TRAF6 (100343190): TNF receptor associated factor 6 [K03175; EC 2.3.2.27]
- MAP3K7 (100343571): mitogen-activated protein kinase kinase kinase 7 [K04427; EC 2.7.11.25]
- STAT1 (100343893): signal transducer and activator of transcription 1 [K11220]
- MAPK13 (100344161): mitogen-activated protein kinase 13 [K04441; EC 2.7.11.24]
- IRF9 (100344432): interferon regulatory factor 9 [K04693]
- STAT2 (100344467): signal transducer and activator of transcription 2 [K11221]
- TYK2 (100344622): tyrosine kinase 2 [K11219; EC 2.7.10.2]
- MAP2K4 (100344852): mitogen-activated protein kinase kinase 4 [K04430; EC 2.7.12.2]
- PIK3CB (100345181): phosphatidylinositol-4,5-bisphosphate 3-kinase catalytic subunit beta [K00922; EC 2.7.1.153]
- TICAM2 (100345225): toll-like receptor adaptor molecule 2 [K05409]
- PIK3R3 (100345250): phosphatidylinositol 3-kinase regulatory subunit gamma [K02649]
- MAPK8 (100346929): mitogen-activated protein kinase 8 [K04440; EC 2.7.11.24]
- MAPK1 (100347345): mitogen-activated protein kinase 1 [K04371; EC 2.7.11.24]
- CCL5 (100348266): C-C motif chemokine ligand 5 [K12499]
- CASP8 (100348477): caspase 8 [K04398; EC 3.4.22.61]
- MAPK3 (100348561): mitogen-activated protein kinase 3 [K04371; EC 2.7.11.24]
- PIK3CD (100348663): phosphatidylinositol-4,5-bisphosphate 3-kinase catalytic subunit delta [K00922; EC 2.7.1.153]
- CCL3 (100348776): C-C motif chemokine 3-like 1 [K05408]
- IL12A (100349007): interleukin 12A [K05406]
- CD40 (100349106): CD40 molecule [K03160]
- NFKB1 (100349426): nuclear factor kappa [K02580]
- TLR5 (100350028): toll-like receptor 5 precursor [K10168]
- IRF5 (100350244): interferon regulatory factor 5 [K09446]
- MAPK12 (100350614): mitogen-activated protein kinase 12 [K04441; EC 2.7.11.24]
- TLR1 (100351814): toll-like receptor 1 precursor [K05398]
- JAK1 (100352594): Janus kinase 1 [K11217; EC 2.7.10.2]
- RIPK1 (100352965): receptor interacting serine/threonine kinase 1 [K02861; EC 2.7.11.1]
- CXCL10 (100353112): C-X-C motif chemokine ligand 10 [K12671]
- 100353390: interferon alpha-21-like [K05414]
- AKT3 (100353706): AKT serine/threonine kinase 3 [K04456; EC 2.7.11.1]
- TLR6 (100353753): toll-like receptor 6 [K10169]
- IKBKE (100354455): inhibitor of nuclear factor kappa-B kinase subunit epsilon isoform X1 [K07211; EC 2.7.11.10]
- 100354654: interferon alpha-21-like [K05414]
- IRAK1 (100354743): interleukin 1 receptor associated kinase 1 [K04730; EC 2.7.11.1]
- IL12B (100354852): interleukin 12B [K05425]
- MAP2K6 (100355230): mitogen-activated protein kinase kinase 6 [K04433; EC 2.7.12.2]
- MAP3K8 (100355566): mitogen-activated protein kinase kinase kinase 8 [K04415; EC 2.7.11.25]
- 100355669: interferon alpha-21-like [K05414]
- CHUK (100355888): conserved helix-loop-helix ubiquitous kinase [K04467; EC 2.7.11.10]
- 100355912: interferon alpha-5-like [K05414]
- IKBKB (100356401): inhibitor of nuclear factor kappa [K07209; EC 2.7.11.10]
- 100356419: interferon alpha-14-like [K05414]
- 100356678: interferon alpha-1/13-like [K05414]
- 100357194: interferon alpha-21-like [K05414]
- NFKBIA (100357341): NFKB inhibitor alpha [K04734]
- 100357708: interferon alpha-21-like [K05414]
- PIK3R1 (100357841): phosphoinositide-3-kinase regulatory subunit 1 [K02649]
- TAB1 (100358246): TGF-beta activated kinase 1 (MAP3K7) binding protein 1 [K04403]
- TOLLIP (100358495): toll interacting protein [K05402]
- TBK1 (100358771): TANK binding kinase 1 [K05410; EC 2.7.11.10]
- TRAF3 (100359083): TNF receptor associated factor 3 [K03174]
- MAP2K7 (103345313): mitogen-activated protein kinase kinase 7 [K04431; EC 2.7.12.2]
- MAPK11 (103346035): mitogen-activated protein kinase 11 [K04441; EC 2.7.11.24]
- IRF3 (103346571): interferon regulatory factor 3 isoform X1 [K05411]
- CXCL9 (103350772): C-X-C motif chemokine ligand 9 [K05416]
- 108175374: lipopolysaccharide-binding protein-like [K05399]
- RELA (127485184): transcription factor p65 isoform X1 [K04735]
- AKT1 (127486116): RAC-alpha serine/threonine-protein kinase isoform X1 [K04456; EC 2.7.11.1]
- 127488928: signal transducer and activator of transcription 1-alpha/beta [K11220]
- 127489461: LOW QUALITY PROTEIN: dual specificity mitogen-activated protein kinase kinase 1-like [K04368; EC 2.7.12.2]
- 127491150: LOW QUALITY PROTEIN: signal transducer and activator of transcription 2-like [K11221]

This pathway is Toll-like receptor signaling pathway - Oryctolagus cuniculus (rabbit).
KEGG pathway ocu04620
Class: Organismal Systems > Immune system

Specific families of pattern recognition receptors are responsible for detecting microbial pathogens and generating innate immune responses. Toll-like receptors (TLRs) are membrane-bound receptors identified as homologs of Toll in Drosophila. Mammalian TLRs are expressed on innate immune cells, such as macrophages and dendritic cells, and respond to the membrane components of Gram-positive or Gram-negative bacteria. Pathogen recognition by TLRs provokes rapid activation of innate immunity by inducing production of proinflammatory cytokines and upregulation of costimulatory molecules. TLR signaling pathways are separated into two groups: a MyD88-dependent pathway that leads to the production of proinflammatory cytokines with quick activation of NF-{kappa}B and MAPK, and a MyD88-independent pathway associated with the induction of IFN-beta and IFN-inducible genes, and maturation of dendritic cells with slow activation of NF-{kappa}B and MAPK.

Related pathways:
- MAPK signaling pathway; Cytokine-cytokine receptor interaction; NF-kappa B signaling pathway; Ubiquitin mediated proteolysis; PI3K-Akt signaling pathway; Apoptosis; Complement and coagulation cascades; JAK-STAT signaling pathway

References:
- Kawai T and Akira S. TLR signaling. Semin Immunol 19:24-32 (2007) doi:10.1016/j.smim.2006.12.004
- O'Neill LA and Bowie AG. The family of five: TIR-domain-containing adaptors in Toll-like receptor signalling. Nat Rev Immunol 7:353-64 (2007) doi:10.1038/nri2079
- Honda K and Taniguchi T. IRFs: master regulators of signalling by Toll-like receptors and cytosolic pattern-recognition receptors. Nat Rev Immunol 6:644-58 (2006) doi:10.1038/nri1900
- Uematsu S and Akira S. Toll-like receptors and Type I interferons. J Biol Chem 282:15319-23 (2007) doi:10.1074/jbc.R700009200
- Akira S et al. Pathogen recognition and innate immunity. Cell 124:783-801 (2006) doi:10.1016/j.cell.2006.02.015
- Yamamoto M et al. TIR domain-containing adaptors define the specificity of TLR signaling. Mol Immunol 40:861-8 (2004) doi:10.1016/j.molimm.2003.10.006
- Means TK et al. The Toll-like receptor 5 stimulus bacterial flagellin induces maturation and chemokine production in human dendritic cells. J Immunol 170:5165-75 (2003) doi:10.4049/jimmunol.170.10.5165
- Aderem A and Smith KD. A systems approach to dissecting immunity and inflammation. Semin Immunol 16:55-67 (2004) doi:10.1016/j.smim.2003.10.002
- Banerjee A and Gerondakis S. Coordinating TLR-activated signaling pathways in cells of the immune system. Immunol Cell Biol 85:420-4 (2007) doi:10.1038/sj.icb.7100098
- Loniewski KJ et al. Sensitivity of TLR4- and -7-induced NF kappa B1 p105-TPL2-ERK pathway to TNF-receptor-associated-factor-6 revealed by RNAi in mouse macrophages. Mol Immunol 44:3715-23 (2007) doi:10.1016/j.molimm.2007.04.002
- Arbibe L et al. Toll-like receptor 2-mediated NF-kappa B activation requires a Rac1-dependent pathway. Nat Immunol 1:533-40 (2000) doi:10.1038/82797
- Uematsu S and Akira S. Toll-like receptors and innate immunity. J Mol Med 84:712-25 (2006) doi:10.1007/s00109-006-0084-y
